A KEGG organism pathway
Organism: Limnospira fusiformis (Prokaryotes > Bacteria > Cyanobacteriota > Limnospira)
Derived from the reference map by orthology, which does not show that the pathway is active here.

Reaction sequence 1:
(1) GTP => Formamidopyrimidine nucleoside triphosphate. GTP + H2O <=> Formamidopyrimidine nucleoside triphosphate (R00428, EC 3.5.4.16). Catalysed by GTP cyclohydrolase IA: folE (HFV01_07270), folE (HFV01_14085).
(2) Formamidopyrimidine nucleoside triphosphate => 2,5-Diaminopyrimidine nucleoside triphosphate. Formamidopyrimidine nucleoside triphosphate + H2O <=> 2,5-Diaminopyrimidine nucleoside triphosphate + Formate (R05046, EC 3.5.4.16). Catalysed by GTP cyclohydrolase IA: folE.
(3) 2,5-Diaminopyrimidine nucleoside triphosphate <=> 2,5-Diamino-6-(5'-triphosphoryl-3',4'-trihydroxy-2'-oxopentyl)-amino-4-oxopyrimidine (R05048, EC 3.5.4.16). Catalysed by GTP cyclohydrolase IA: folE.
(4) 2,5-Diamino-6-(5'-triphosphoryl-3',4'-trihydroxy-2'-oxopentyl)-amino-4-oxopyrimidine => 7,8-Dihydroneopterin 3'-triphosphate. 7,8-Dihydroneopterin 3'-triphosphate + H2O <=> 2,5-Diamino-6-(5'-triphosphoryl-3',4'-trihydroxy-2'-oxopentyl)-amino-4-oxopyrimidine (R04639, EC 3.5.4.16). Catalysed by GTP cyclohydrolase IA: folE.
(5) 7,8-Dihydroneopterin 3'-triphosphate => 6-Carboxy-5,6,7,8-tetrahydropterin. 7,8-Dihydroneopterin 3'-triphosphate + H2O <=> 6-Carboxy-5,6,7,8-tetrahydropterin + Acetaldehyde + Triphosphate (R09959, EC 4.1.2.50). Catalysed by 6-pyruvoyltetrahydropterin/6-carboxytetrahydropterin synthase: HFV01_01505, HFV01_10240.
(6) 6-Carboxy-5,6,7,8-tetrahydropterin => 7-Carboxy-7-carbaguanine. 6-Carboxy-5,6,7,8-tetrahydropterin <=> 7-Carboxy-7-carbaguanine + Ammonia (R10002, EC 4.3.99.3). Catalysed by 7-carboxy-7-deazaguanine synthase: HFV01_14615.
(7) 7-Carboxy-7-carbaguanine => 7-Cyano-7-carbaguanine. 2 ATP + Ammonia + 7-Carboxy-7-carbaguanine <=> 2 AMP + 2 Diphosphate + 7-Cyano-7-carbaguanine (R09978, EC 6.3.4.20). Catalysed by 7-cyano-7-deazaguanine synthase: queC (HFV01_02275).
(8) 7-Cyano-7-carbaguanine => 7-Aminomethyl-7-carbaguanine. 7-Aminomethyl-7-carbaguanine + 2 NADP+ <=> 7-Cyano-7-carbaguanine + 2 NADPH + 2 H+ (R07605, EC 1.7.1.13). Catalysed by 7-cyano-7-deazaguanine reductase: queF (HFV01_10345).

Reaction sequence 2:
(1) GTP => (8S)-3',8-Cyclo-7,8-dihydroguanosine 5'-triphosphate. GTP + S-Adenosyl-L-methionine + Reduced acceptor <=> (8S)-3',8-Cyclo-7,8-dihydroguanosine 5'-triphosphate + 5'-Deoxyadenosine + L-Methionine + Acceptor (R09394, EC 4.1.99.22). Catalysed by GTP 3',8-cyclase: moaA (HFV01_10510).
(2) (8S)-3',8-Cyclo-7,8-dihydroguanosine 5'-triphosphate => Precursor Z. (8S)-3',8-Cyclo-7,8-dihydroguanosine 5'-triphosphate + H2O <=> Precursor Z + Diphosphate (R11372, EC 4.6.1.17). Catalysed by cyclic pyranopterin monophosphate synthase: moaC (HFV01_11450).
(3) Precursor Z => Molybdopterin. Precursor Z + 2 Thiocarboxy-[sulfur-carrier protein] <=> Molybdopterin + 2 Sulfur-carrier protein (R09395, EC 2.8.1.12). Catalysed by molybdopterin synthase catalytic subunit: HFV01_10845.
(4) Molybdopterin => Adenylated molybdopterin. ATP + Molybdopterin <=> Diphosphate + Adenylated molybdopterin (R09726, EC 2.7.7.75). Catalysed by molybdopterin adenylyltransferase: HFV01_19220.
(5) Adenylated molybdopterin => Molybdoenzyme molybdenum cofactor. Adenylated molybdopterin + Molybdate <=> Molybdoenzyme molybdenum cofactor + AMP + H2O (R09735, EC 2.10.1.1). Catalysed by molybdopterin molybdotransferase: HFV01_20835.

Reaction sequence 3 (genes listed for only part of it):
(1) GTP => Formamidopyrimidine nucleoside triphosphate. Reaction R00428 (folE), as in step 1 of reaction sequence 1.
(2) Formamidopyrimidine nucleoside triphosphate => 2,5-Diaminopyrimidine nucleoside triphosphate. Reaction R05046 (folE), as in step 2 of reaction sequence 1.
(3) 2,5-Diaminopyrimidine nucleoside triphosphate => 2,5-Diamino-6-(5'-triphosphoryl-3',4'-trihydroxy-2'-oxopentyl)-amino-4-oxopyrimidine. Reaction R05048 (folE), as in step 3 of reaction sequence 1.
(4) 2,5-Diamino-6-(5'-triphosphoryl-3',4'-trihydroxy-2'-oxopentyl)-amino-4-oxopyrimidine => 7,8-Dihydroneopterin 3'-triphosphate. Reaction R04639 (folE), as in step 4 of reaction sequence 1.
(5) 7,8-Dihydroneopterin 3'-triphosphate => Dihydroneopterin phosphate. Reaction R04638. No gene is listed for this step.
(6) Dihydroneopterin phosphate => 7,8-Dihydroneopterin. Reaction R04621. No gene is listed for this step.
- Alternative to steps 5-6: 7,8-Dihydroneopterin 3'-triphosphate => 7,8-Dihydroneopterin. 7,8-Dihydroneopterin 3'-triphosphate + 3 H2O <=> 7,8-Dihydroneopterin + 3 Orthophosphate (R04620, EC 3.1.3.1). Catalysed by alkaline phosphatase D: HFV01_10460.
(7) 7,8-Dihydroneopterin => 6-(Hydroxymethyl)-7,8-dihydropterin. 7,8-Dihydroneopterin <=> Glycolaldehyde + 6-(Hydroxymethyl)-7,8-dihydropterin (R03504, EC 4.1.2.25). Catalysed by 7,8-dihydroneopterin aldolase/epimerase/oxygenase: folB (HFV01_21080).
(8) 6-(Hydroxymethyl)-7,8-dihydropterin => 6-Hydroxymethyl-7,8-dihydropterin diphosphate. ATP + 6-(Hydroxymethyl)-7,8-dihydropterin <=> AMP + 6-Hydroxymethyl-7,8-dihydropterin diphosphate (R03503, EC 2.7.6.3). Catalysed by 2-amino-4-hydroxy-6-hydroxymethyldihydropteridine diphosphokinase: folK (HFV01_04985).
(9) From the product of step 7: 6-(Hydroxymethyl)-7,8-dihydropterin => Dihydropteroate. 6-(Hydroxymethyl)-7,8-dihydropterin + 4-Aminobenzoate <=> Dihydropteroate + H2O (R03066, EC 2.5.1.15). Catalysed by dihydropteroate synthase: folP (HFV01_10040).
(10) From the product of step 8: 6-Hydroxymethyl-7,8-dihydropterin diphosphate => Dihydropteroate. 6-Hydroxymethyl-7,8-dihydropterin diphosphate + 4-Aminobenzoate <=> Diphosphate + Dihydropteroate (R03067, EC 2.5.1.15). Catalysed by dihydropteroate synthase: folP.
(11) Dihydropteroate => Dihydrofolate. ATP + Dihydropteroate + L-Glutamate <=> ADP + Orthophosphate + Dihydrofolate (R02237, EC 6.3.2.12, 6.3.2.17). Catalysed by dihydrofolate synthase / folylpolyglutamate synthase: HFV01_10705.
(12) Dihydrofolate <=> Tetrahydrofolate. Reaction R00936 or R00939. No gene is listed for this step.

Further reactions:
- GTP => 2,5-Diamino-6-(5-phospho-D-ribosylamino)pyrimidin-4(3H)-one. GTP + 4 H2O <=> Formate + 2,5-Diamino-6-(5-phospho-D-ribosylamino)pyrimidin-4(3H)-one + 2 Orthophosphate (R00425, EC 3.5.4.25). Catalysed by 3,4-dihydroxy 2-butanone 4-phosphate synthase / GTP cyclohydrolase II: ribA (HFV01_17040).
- 7,8-Dihydroneopterin 3'-triphosphate => 6-Pyruvoyltetrahydropterin. 7,8-Dihydroneopterin 3'-triphosphate <=> 6-Pyruvoyltetrahydropterin + Triphosphate (R04286, EC 4.2.3.12). Catalysed by 6-pyruvoyltetrahydropterin/6-carboxytetrahydropterin synthase: HFV01_01505, HFV01_10240.
- 7,8-Dihydroneopterin => 7,8-Dihydroxanthopterin. 7,8-Dihydroneopterin + Oxygen <=> 7,8-Dihydroxanthopterin + Formate + Glycolaldehyde (R11037, EC 1.13.11.81). Catalysed by 7,8-dihydroneopterin aldolase/epimerase/oxygenase: folB.
- 7,8-Dihydroneopterin <=> 7,8-Dihydromonapterin (R11073, EC 5.1.99.8). Catalysed by 7,8-dihydroneopterin aldolase/epimerase/oxygenase: folB.
- Tetrahydrofolate <=> THF-L-glutamate. ATP + Tetrahydrofolate + L-Glutamate <=> ADP + Orthophosphate + THF-L-glutamate (R00942, EC 6.3.2.17). Catalysed by dihydrofolate synthase / folylpolyglutamate synthase: HFV01_10705.
- 4a-Hydroxytetrahydrobiopterin => Dihydrobiopterin. 4a-Hydroxytetrahydrobiopterin <=> Dihydrobiopterin + H2O (R04734, EC 4.2.1.96). Catalysed by 4a-hydroxytetrahydrobiopterin dehydratase: HFV01_19230.
- Molybdoenzyme molybdenum cofactor => Guanylyl molybdenum cofactor. Molybdoenzyme molybdenum cofactor + GTP <=> Guanylyl molybdenum cofactor + Diphosphate (R11581, EC 2.7.7.77). Catalysed by molybdenum cofactor guanylyltransferase: HFV01_25460.
- Chorismate => 4-Amino-4-deoxychorismate. Chorismate + L-Glutamine <=> 4-Amino-4-deoxychorismate + L-Glutamate (R01716, EC 2.6.1.85). Catalysed by para-aminobenzoate synthetase / 4-amino-4-deoxychorismate lyase: pabB (HFV01_18385).
- 4-Amino-4-deoxychorismate => 4-Aminobenzoate. 4-Amino-4-deoxychorismate <=> 4-Aminobenzoate + Pyruvate (R05553, EC 4.1.3.38). Catalysed by para-aminobenzoate synthetase / 4-amino-4-deoxychorismate lyase: pabB.
- THF-polyglutamate <=> THF-polyglutamate. ATP + THF-polyglutamate(n) + L-Glutamate <=> ADP + Orthophosphate + THF-polyglutamate(n+1) (R04241, EC 6.3.2.17). Catalysed by dihydrofolate synthase / folylpolyglutamate synthase: HFV01_10705.

This pathway is Folate biosynthesis - Limnospira fusiformis.
KEGG pathway lfs00790
Class: Metabolism > Metabolism of cofactors and vitamins

Modules complete in this genome:
- Molybdenum cofactor biosynthesis, GTP => molybdenum cofactor (M00880)
- PreQ1 biosynthesis, GTP => 7-Aminomethyl-7-deazaguanine (M00988)
